A KEGG organism pathway
Organism: Methylomonas montana (Prokaryotes > Bacteria > other Gammaproteobacteria > Methylomonas)
Derived from the reference map by orthology, which does not show that the pathway is active here.

Reactions
  di-trans,poly-cis-Undecaprenyl diphosphate => di-trans,poly-cis-Undecaprenyl phosphate. di-trans,poly-cis-Undecaprenyl diphosphate + H2O <=> di-trans,poly-cis-Undecaprenyl phosphate + Orthophosphate (R05627, EC 3.6.1.27). Catalysed by undecaprenyl-diphosphatase: QZJ86_19145; undecaprenyl-diphosphatase: QZJ86_18310.
  N-Acetyl-alpha-D-glucosaminyl-diphospho-ditrans,octacis-undecaprenol + UDP-N-acetyl-D-mannosamine => N-Acetyl-beta-D-mannosaminyl-(1->4)-N-acetyl-alpha-D-glucosaminyl-diphospho-ditrans,octacis-undecaprenol. UDP-N-acetyl-D-mannosamine + N-Acetyl-alpha-D-glucosaminyl-diphospho-ditrans,octacis-undecaprenol <=> N-Acetyl-beta-D-mannosaminyl-(1->4)-N-acetyl-alpha-D-glucosaminyl-diphospho-ditrans,octacis-undecaprenol + UDP (R06129, EC 2.4.1.187). Catalysed by N-acetylglucosaminyldiphosphoundecaprenol N-acetyl-beta-D-mannosaminyltransferase: QZJ86_03365, QZJ86_19280.

The pathway described above: Teichoic acid biosynthesis - Methylomonas montana
KEGG pathway mmot00552
Class: Metabolism > Glycan biosynthesis and metabolism
